Organism: Nannospalax galili. Proteins placed by automatic annotation (unreviewed entries).

Sub-pathway: sn-glycerol 3-phosphate from glycerol
Step 1 of 1: glycerol kinase (EC 2.7.1.30). Genes: Gk5 (A0A8C6QLB8)
  glycerol + ATP = sn-glycerol 3-phosphate + ADP + H(+) [RHEA:21644]

Not placed at a step:
Other members. Genes: Gk2 (A0A8C6QWA9), Gk (A0A8C6RJT0)

Pathway: glycerol degradation via glycerol kinase pathway (polyol metabolism) in Nannospalax galili.
